A KEGG organism pathway
Organism: Endosymbiont 'TC1' of Trimyema compressum (Prokaryotes > Bacteria > other Bacillota > unclassified Bacillota)
Genes are placed on KEGG's reference pathway by orthology. The organism may not use every step.
Only part of this genome's gene assignments is listed here.

Reaction sequence 1
(1) Acetyl-CoA <=> Acetyl phosphate. Acetyl-CoA + Orthophosphate <=> CoA + Acetyl phosphate (R00230, EC 2.3.1.8). Catalysed by putative phosphotransacetylase: AZF37_02450.
(2) Acetyl phosphate <=> Acetate. ATP + Acetate <=> ADP + Acetyl phosphate (R00315, EC 2.7.2.1). Catalysed by acetate kinase: AZF37_04550.

Further reactions
Acetyl-CoA => Malonyl-CoA. ATP + Acetyl-CoA + HCO3- <=> ADP + Orthophosphate + Malonyl-CoA (R00742, EC 6.4.1.2). Catalysed by acetyl-CoA carboxylase, biotin carboxylase subunit: AZF37_04085, AZF37_09125; acetyl-CoA carboxylase carboxyl transferase subunit alpha: AZF37_09115; acetyl-CoA carboxylase carboxyl transferase subunit beta: AZF37_09120.
Fumarate <=> (S)-Malate. (S)-Malate <=> Fumarate + H2O (R01082, EC 4.2.1.2). Catalysed by fumarate hydratase subunit alpha: AZF37_04860; fumarate hydratase subunit beta: AZF37_04865.
Acetyl-CoA => Pyruvate. 2 Reduced ferredoxin + Acetyl-CoA + CO2 + 2 H+ <=> 2 Oxidized ferredoxin + Pyruvate + CoA (R01196, EC 1.2.7.1). Catalysed by pyruvate-ferredoxin/flavodoxin oxidoreductase: AZF37_07875.
Acetyl-CoA => Pyruvate. Pyruvate + CoA + Oxidized flavodoxin <=> Acetyl-CoA + CO2 + Reduced flavodoxin (R10866, EC 1.2.8.1). Catalysed by pyruvate-ferredoxin/flavodoxin oxidoreductase: AZF37_07875.
Pyruvate => Phosphoenolpyruvate. ATP + Pyruvate + Orthophosphate <=> AMP + Phosphoenolpyruvate + Diphosphate (R00206, EC 2.7.9.1). Catalysed by pyruvate, orthophosphate dikinase: AZF37_05040.
2-Oxoglutarate => Isocitrate. Isocitrate + NADP+ <=> 2-Oxoglutarate + CO2 + NADPH + H+ (R00267, EC 1.1.1.42). Catalysed by isocitrate dehydrogenase: AZF37_07880.
Isocitrate => cis-Aconitate. Isocitrate <=> cis-Aconitate + H2O (R01900, EC 4.2.1.3). Catalysed by aconitate hydratase: AZF37_06735.
cis-Aconitate => Citrate. Citrate <=> cis-Aconitate + H2O (R01325, EC 4.2.1.3). Catalysed by aconitate hydratase: AZF37_06735.
Formate + Tetrahydrofolate => 10-Formyltetrahydrofolate. Tetrahydrofolate + Formate + ATP <=> ADP + Orthophosphate + 10-Formyltetrahydrofolate (R00943, EC 6.3.4.3). Catalysed by formate--tetrahydrofolate ligase: AZF37_09155.
10-Formyltetrahydrofolate => 5,10-Methenyltetrahydrofolate. 5,10-Methenyltetrahydrofolate + H2O <=> 10-Formyltetrahydrofolate + H+ (R01655, EC 3.5.4.9). Catalysed by methylenetetrahydrofolate dehydrogenase (NADP+) / methenyltetrahydrofolate cyclohydrolase: AZF37_05570; methenyltetrahydrofolate cyclohydrolase: AZF37_05565.
5,10-Methenyltetrahydrofolate => 5,10-Methylenetetrahydrofolate. 5,10-Methylenetetrahydrofolate + NADP+ <=> 5,10-Methenyltetrahydrofolate + NADPH (R01220, EC 1.5.1.5). Catalysed by methylenetetrahydrofolate dehydrogenase (NADP+) / methenyltetrahydrofolate cyclohydrolase: AZF37_05570.

The pathway described above: Carbon fixation pathways in prokaryotes - Endosymbiont 'TC1' of Trimyema compressum
KEGG pathway ett00720
Class: Metabolism > Energy metabolism

Carbon fixation is an important pathway for autotrophs living in various environments. Plants and cyanobacteria fix CO2 as organic compounds using solar energy mainly by the reductive pentose phosphate cycle (also called Calvin cycle, Calvin-Benson cycle, or Calvin-Benson-Bassham cycle). There are, at least, five additional carbon fixation pathways known to exist in autotrophic bacteria and archaea, which differ in reducing compounds, energy source, and oxygen sensitivity of enzymes. (i) The reductive citric acid cycle (Arnon-Buchanan cycle) is found in microaerophiles and anaerobes, such as green sulfur bacteria. In one complete turn of this cycle, four molecules of CO2 are fixed by the enzymes that are sensitive to oxygen, resulting in the production of one molecule of oxaloacetate, which is itself an intermediate of the cycle. (ii) The reductive acetyl-CoA pathway (Wood-Ljungdahl pathway) is found in strictly anaerobic bacteria and archaea (Proteobacteria, Planctomycetes, Spirochaetes, and Euryarchaeota), some of which are methane-forming. A bifunctional enzyme, carbon monoxide dehydrogenase/acetyl-CoA synthase, catalyzes the reactions from CO2 to CO and from CO2 to a methyl group, and then to generate acetyl-CoA. (iii) The 3-hydroxypropionate bicycle is found in some green non-sulphur bacteria of the family Chloroflexaceae. In one complete turn of this bicycle, three molecules of bicarbonate are converted into one molecule of pyruvate. In addition, this bicycle provides the secondary benefit of useful intermediates for biosynthesis: acetyl-CoA, glyoxylate, and succinyl-CoA. (iv) The hydroxypropionate-hydroxybutyrate cycle is found in aerobic Crenarchaeota, Acidianus, Metallosphaera, and Sulfolobales. Some of the intermediates and the carboxylation reactions are the same as in the 3-hydroxypropionate bicycle. One complete turn of this cycle generates two molecules of acetyl-CoA, one of which is reutilized in the the cycle and the other is removed for cell material biosynthesis. (v) The dicarboxylate-hydroxybutyrate cycle was named after its intermediates: succinate (a kind of dicarboxylate) and hydroxybutyrate. This cycle has been found only in Ignicoccus hospitals, a strictly anaerobic hyperthermophilic archaea. Recent genome study suggests that this cycle may exist in Desulfurococcales (to which Ignicoccus belongs) and Thermoproteales (a taxon close to the origin of archaea). The first half of the cycle, from acetyl-CoA to succinate-CoA, corresponds to the reductive citric acid cycle and the latter half of the cycle, from succinate-CoA to two molecules of acetyl-CoA, corresponds to the hydroxypropionate-hydroxybutyrate cycle.

Modules complete in this genome
Phosphate acetyltransferase-acetate kinase pathway, acetyl-CoA => acetate (M00579)
